Organism: Pseudooceanicola nitratireducens. Proteins placed by automatic annotation (unreviewed entries).

Member: tRNA-guanosine(34) preQ1 transglycosylase (EC 2.4.2.29). Genes: tgt (SAMN05421762_2332, A0A1I1MB65)
  7-aminomethyl-7-carbaguanine + guanosine(34) in tRNA = 7-aminomethyl-7-carbaguanosine(34) in tRNA + guanine [RHEA:24104]
Member: S-adenosylmethionine:tRNA ribosyltransferase-isomerase (EC 2.4.99.17). Genes: queA (SAMN05421762_2317, A0A1I1MKC8)
  7-aminomethyl-7-carbaguanosine(34) in tRNA + S-adenosyl-L-methionine = epoxyqueuosine(34) in tRNA + adenine + L-methionine + 2 H(+) [RHEA:32155]

Pathway: tRNA-queuosine biosynthesis (trna modification) in Pseudooceanicola nitratireducens.
